GMP biosynthesis in Desulfamplus magnetovallimortis

Class: Purine metabolism. Proteins placed by automatic annotation (unreviewed entries).

Sub-pathway: GMP from XMP (L-Gln route)
Step 1 of 1: GMP synthase (glutamine-hydrolyzing) (EC 6.3.5.2). Genes: guaA (MTBBW1_180008, A0A1W1HAM1)
  XMP + L-glutamine + ATP + H2O = GMP + L-glutamate + AMP + diphosphate + 2 H(+) [RHEA:11680]
